7-cyano-7-deazaguanine biosynthesis in Marinomonas hwangdonensis

Class: Purine metabolism. Proteins placed by automatic annotation (unreviewed entries).

Member: 6-carboxytetrahydropterin synthase (EC 4.1.2.50). Genes: EBI00_03440 (A0A3M8Q7H0)
  7,8-dihydroneopterin 3'-triphosphate + H2O = 6-carboxy-5,6,7,8-tetrahydropterin + triphosphate + acetaldehyde + 2 H(+) [RHEA:27966]
Member: 7-carboxy-7-deazaguanine synthase (EC 4.3.99.3). Genes: queE (EBI00_11505, A0A3M8Q2W7)
  6-carboxy-5,6,7,8-tetrahydropterin + H(+) = 7-carboxy-7-carbaguanine + NH4(+) [RHEA:27974]
Member: 7-cyano-7-deazaguanine synthase (EC 6.3.4.20). Genes: queC (EBI00_11500, A0A3M8Q3B2)
  7-carboxy-7-carbaguanine + NH4(+) + 2 ATP = 7-cyano-7-carbaguanine + 2 AMP + 2 diphosphate + 2 H(+) [RHEA:27982]
